A KEGG organism pathway
Organism: Brevibacillus borstelensis (Prokaryotes > Bacteria > Bacilli > Brevibacillus)
The steps and any description are KEGG's general ones. This genome's genes are matched to them by orthology.
Only part of this genome's gene assignments is listed here.

Genes:
  ligA (RFB14_22535): DNA ligase (NAD+) [K01972; EC 6.5.1.2]
  polA (RFB14_19225): DNA polymerase I [K02335; EC 2.7.7.7]
  mutY (RFB14_20995): A/G-specific adenine glycosylase [K03575; EC 3.2.2.31]
  RFB14_01405: uracil-DNA glycosylase [K03648; EC 3.2.2.27]
  RFB14_15925: mismatch-specific DNA-glycosylase [K03649; EC 3.2.2.28]
  recJ (RFB14_17430): single-stranded-DNA-specific exonuclease [K07462; EC 3.1.-.-]
  mutM (RFB14_01425): formamidopyrimidine-DNA glycosylase [K10563; EC 3.2.2.23, 4.2.99.18]
  mutM (RFB14_19220): formamidopyrimidine-DNA glycosylase [K10563; EC 3.2.2.23, 4.2.99.18]
  nth (RFB14_20830): endonuclease III [K10773; EC 3.2.2.-, 4.2.99.18]

The pathway described above: Base excision repair - Brevibacillus borstelensis
KEGG pathway bbor03410
Class: Genetic Information Processing > Replication and repair

Base excision repair (BER) is the predominant DNA damage repair pathway for the processing of small base lesions, derived from oxidation and alkylation damages. BER is normally defined as DNA repair initiated by lesion-specific DNA glycosylases and completed by either of the two sub-pathways: short-patch BER where only one nucleotide is replaced and long-patch BER where 2-13 nucleotides are replaced. Each sub-pathway of BER relies on the formation of protein complexes that assemble at the site of the DNA lesion and facilitate repair in a coordinated fashion. This process of complex formation appears to provide an increase in specificity and efficiency to the BER pathway, thereby facilitating the maintenance of genome integrity by preventing the accumulation of highly toxic repair intermediates.
